EMBL GEMs Oxobacter pfennigii DSM 3222: Energy Metabolism
Organism: Oxobacter pfennigii DSM 3222
6 reactions and 11 genes.
The model file names no subsystems; reactions are grouped by the subsystem or pathway that their identifiers have in BiGG, VMH, KEGG or MetaCyc, so a group may be only a fragment of its pathway.

1. Quinon:iron(III) oxidoreductase
   2 Fe3+ [extracellular space] + Ubiquinol [cytosol] => 2 Fe2+ [extracellular space] + 2 H+ [extracellular space] + Ubiquinone [cytosol]

2. NADH dehydrogenase
   3 H+ [cytosol] + NADH [cytosol] + Ubiquinone [cytosol] => NAD+ [cytosol] + 2 H+ [extracellular space] + Ubiquinol [cytosol]
   Genes: WP_054873235.1 or WP_054873236.1 or WP_054875279.1 or WP_054875569.1

3. Succinate dehydrogenase cytochrome b
   FADH2 + Ubiquinone => FAD + Ubiquinol  (cytosol)
   Genes: WP_054874673.1 or WP_054874675.1

4. Ferredoxin NADH linked hydrogenase
   3 H+ + NADH + Ferredoxin (reduced form 4:2) => 2 H2 + NAD+ + Ferredoxin (oxidized form 4:2)  (cytosol)
   Genes: (WP_054873235.1 and WP_054875279.1 and WP_054875569.1) or (WP_054873248.1 and WP_054873619.1 and WP_054873620.1)

5. Ferredoxin NADPH linked hydrogenase
   2 H2 + NADP+ + Ferredoxin (oxidized form 4:2) <=> 3 H+ + NADPH + Ferredoxin (reduced form 4:2)  (cytosol)
   Genes: WP_054873235.1 and WP_054875279.1 and WP_054875569.1

6. NAD:FAD oxidoreductase
   FADH2 + 2 NAD+ + Ferredoxin (reduced form 4:2) <=> FAD + 2 NADH + Ferredoxin (oxidized form 4:2)  (cytosol)
   Genes: WP_054876003.1 and WP_054877047.1